Pyridoxine 5'-phosphate biosynthesis in Phyllobacterium brassicacearum

Class: Cofactor biosynthesis. Proteins placed by automatic annotation (unreviewed entries).

Sub-pathway: pyridoxine 5'-phosphate from D-erythrose 4-phosphate
Step 4 of 5: 4-hydroxythreonine-4-phosphate dehydrogenase (EC 1.1.1.262). Genes: pdxA (CU102_15700, A0A2P7BNG2)
  4-(phosphooxy)-L-threonine + NAD(+) = 3-amino-2-oxopropyl phosphate + CO2 + NADH [RHEA:32275]
Step 5 of 5: pyridoxine 5'-phosphate synthase (EC 2.6.99.2). Genes: pdxJ (CU102_06390, A0A2P7BTS8)
  3-amino-2-oxopropyl phosphate + 1-deoxy-D-xylulose 5-phosphate = pyridoxine 5'-phosphate + phosphate + 2 H2O + H(+) [RHEA:15265]
